Organism: Mycolicibacterium chitae. Proteins placed by automatic annotation (unreviewed entries).

Sub-pathway: D-alanine from L-alanine
Step 1 of 1: alanine racemase (EC 5.1.1.1). Genes: alr (NCTC10485_03696, A0A448IAE3)
  L-alanine = D-alanine [RHEA:20249]

Pathway: D-alanine biosynthesis (amino-acid biosynthesis) in Mycolicibacterium chitae.
